Glutathione metabolism in Planifilum fimeticola

Class: Sulfur metabolism. Proteins placed by automatic annotation (unreviewed entries).

Member: gamma-glutamyltransferase (EC 2.3.2.2); glutathione gamma-glutamate hydrolase (EC 3.4.19.13). Genes: CLV97_10741 (A0A2T0LG85)
  an N-terminal (5-L-glutamyl)-[peptide] + an alpha-amino acid = 5-L-glutamyl amino acid + an N-terminal L-alpha-aminoacyl-[peptide] [RHEA:23904]
  an S-substituted glutathione + H2O = an S-substituted L-cysteinylglycine + L-glutamate [RHEA:59468]
  glutathione + H2O = L-cysteinylglycine + L-glutamate [RHEA:28807]
